MapMan bin: Phytohormone action > gibberellin > modification and degradation > SAM-dependent carboxyl methyltransferase (GAMT)
Species: Lupinus albus
Database: MapMan bin assignment (PLAZA 5.0)
Identifier: 11.6.3.2
Parent bin: Phytohormone action > gibberellin > modification and degradation

Genes assigned to this bin (2):
- Lalb_Chr10g0107171
- Lalb_Chr15g0081771
